MapMan bin: Vesicle trafficking > post-Golgi trafficking > clathrin coated vesicle (CCV) machinery > AP-2 cargo adaptor complex > large subunit alpha (AP2A)
Species: Durio zibethinus
Database: MapMan bin assignment (PLAZA 5.0)
Identifier: 22.3.1.3.1
Parent bin: Vesicle trafficking > post-Golgi trafficking > clathrin coated vesicle (CCV) machinery > AP-2 cargo adaptor complex

Genes assigned to this bin (3):
- Duzib150G0964
- Duzib168G0512
- Duzib170G1132
